Nicotinate and nicotinamide metabolism - Syntrophotalea acetylenica
KEGG pathway pace00760
Organism: Syntrophotalea acetylenica (Prokaryotes > Bacteria > Thermodesulfobacteriota > Syntrophotalea)
Projected from a reference pathway through KEGG orthologs, so not all of it need apply to this organism.
Class: Metabolism > Metabolism of cofactors and vitamins

NAD biosynthesis, aspartate => quinolinate => NAD (module M00115, partly present)
Step 1: L-Aspartate => Iminoaspartate. Reaction R00481 or R07410 or R07407. No gene is listed for this step.
Step 2: Iminoaspartate => Quinolinate. Quinolinate + 2 H2O + Orthophosphate <=> Iminoaspartate + Glycerone phosphate (R04292, EC 2.5.1.72). Catalysed by quinolinate synthase: A6070_00795.
Step 3: Quinolinate => Nicotinate D-ribonucleotide. Nicotinate D-ribonucleotide + Diphosphate + CO2 <=> Quinolinate + 5-Phospho-alpha-D-ribose 1-diphosphate (R03348, EC 2.4.2.19). Catalysed by nicotinate-nucleotide pyrophosphorylase (carboxylating): A6070_08600.
Step 4: Nicotinate D-ribonucleotide <=> Deamino-NAD+. ATP + Nicotinate D-ribonucleotide <=> Diphosphate + Deamino-NAD+ (R03005, EC 2.7.7.18). Catalysed by nicotinate-nucleotide adenylyltransferase: A6070_02480.
Step 5: Deamino-NAD+ => NAD+. ATP + Deamino-NAD+ + Ammonia <=> AMP + Diphosphate + NAD+ (R00189, EC 6.3.1.5). Catalysed by NAD+ synthase: nadE (A6070_07520), A6070_12895. Alternatively: ATP + Deamino-NAD+ + L-Glutamine + H2O <=> AMP + Diphosphate + NAD+ + L-Glutamate (R00257, EC 6.3.5.1). Catalysed by NAD+ synthase (glutamine-hydrolysing): A6070_04215.

Further reactions
* Succinate semialdehyde => Succinate. Succinate semialdehyde + NAD+ + H2O <=> Succinate + NADH + H+ (R00713, EC 1.2.1.16). Catalysed by succinate-semialdehyde dehydrogenase / glutarate-semialdehyde dehydrogenase: A6070_09920.
* Succinate semialdehyde => Succinate. Succinate semialdehyde + NADP+ + H2O <=> Succinate + NADPH + H+ (R00714, EC 1.2.1.16, 1.2.1.79). Catalysed by succinate-semialdehyde dehydrogenase / glutarate-semialdehyde dehydrogenase: A6070_09920.
* Nicotinate D-ribonucleotide <=> Nicotinate. Nicotinate D-ribonucleotide + Diphosphate + ADP + Orthophosphate <=> Nicotinate + 5-Phospho-alpha-D-ribose 1-diphosphate + ATP + H2O + H+ (R01724, EC 6.3.4.21). Catalysed by nicotinate phosphoribosyltransferase: A6070_09940.
* Nicotinate D-ribonucleotide => Nicotinate D-ribonucleoside. Nicotinate D-ribonucleotide + H2O <=> Nicotinate D-ribonucleoside + Orthophosphate (R03346, EC 3.1.3.5). Catalysed by 5'/3'-nucleotidase: A6070_05860.
* Nicotinate D-ribonucleoside <=> Nicotinate. Nicotinate D-ribonucleoside + Orthophosphate <=> Nicotinate + alpha-D-Ribose 1-phosphate + H+ (R02295, EC 2.4.2.1). Catalysed by purine-nucleoside phosphorylase: A6070_08830.
* Deamino-NAD+ => Nicotinate D-ribonucleotide. Deamino-NAD+ + H2O <=> AMP + Nicotinate D-ribonucleotide (R03004, EC 3.6.1.9). Catalysed by nucleoside triphosphate diphosphatase: A6070_05895.
* Nicotinamide => Nicotinate. Nicotinamide + H2O <=> Nicotinate + Ammonia (R01268, EC 3.5.1.19). Catalysed by nicotinamidase/pyrazinamidase: A6070_06040.
* NAD+ => Nicotinamide D-ribonucleotide. NAD+ + H2O <=> AMP + Nicotinamide D-ribonucleotide (R00103, EC 3.6.1.9). Catalysed by nucleoside triphosphate diphosphatase: A6070_05895.
* Nicotinamide D-ribonucleotide <=> NAD+. ATP + Nicotinamide D-ribonucleotide <=> Diphosphate + NAD+ (R00137, EC 2.7.7.18). Catalysed by nicotinate-nucleotide adenylyltransferase: A6070_02480.
* NAD+ => NADP+. ATP + NAD+ <=> ADP + NADP+ (R00104, EC 2.7.1.23). Catalysed by NAD+ kinase: A6070_03775.
* NAD+ => Nicotinamide. NAD+ + Histone N6-acetyl-L-lysine + H2O <=> Nicotinamide + Histone-L-lysine + O-Acetyl-ADP-ribose + H+ (R10633, EC 2.3.1.286). Catalysed by NAD-dependent protein deacetylase/lipoamidase: A6070_13955.
* NAD+ => Nicotinamide. NAD+ + Protein N6-acetyl-L-lysine + H2O <=> Nicotinamide + Protein lysine + O-Acetyl-ADP-ribose + H+ (R10634, EC 2.3.1.286). Catalysed by NAD-dependent protein deacetylase/lipoamidase: A6070_13955.
* Nicotinamide D-ribonucleotide => Nicotinamide-beta-riboside. Nicotinamide D-ribonucleotide + H2O <=> Nicotinamide-beta-riboside + Orthophosphate (R02323, EC 3.1.3.5). Catalysed by 5'/3'-nucleotidase: A6070_05860.
* Nicotinamide-beta-riboside <=> Nicotinamide. Nicotinamide-beta-riboside + Orthophosphate <=> Nicotinamide + alpha-D-Ribose 1-phosphate (R02294, EC 2.4.2.1). Catalysed by purine-nucleoside phosphorylase: A6070_08830.
